Organism: Roseicyclus persicicus. Proteins placed by automatic annotation (unreviewed entries).

Sub-pathway: UDP-alpha-D-glucuronate from UDP-alpha-D-glucose
Step 1 of 1: UDP-glucose 6-dehydrogenase (EC 1.1.1.22). Genes: HCU73_09795 (A0A7X6GYT1)
  UDP-alpha-D-glucose + 2 NAD(+) + H2O = UDP-alpha-D-glucuronate + 2 NADH + 3 H(+) [RHEA:23596]

Pathway: UDP-alpha-D-glucuronate biosynthesis (nucleotide-sugar biosynthesis) in Roseicyclus persicicus.
